D-glycero-D-manno-heptose 7-phosphate biosynthesis in Usitatibacter palustris

Class: Carbohydrate biosynthesis. Proteins placed by automatic annotation (unreviewed entries).

Sub-pathway: D-glycero-alpha-D-manno-heptose 7-phosphate and D-glycero-beta-D-manno-heptose 7-phosphate from sedoheptulose 7-phosphate
Step 1 of 1: D-sedoheptulose-7-phosphate isomerase (EC 5.3.1.28). Genes: gmhA (DSM104440_00620, A0A6M4H317)
  2 D-sedoheptulose 7-phosphate = D-glycero-alpha-D-manno-heptose 7-phosphate + D-glycero-beta-D-manno-heptose 7-phosphate [RHEA:27489]
